Pathway: Tryptophan metabolism - Sporosarcina ureae
KEGG pathway sure00380
Organism: Sporosarcina ureae (Prokaryotes > Bacteria > Bacilli > Sporosarcina)
Projected from a reference pathway through KEGG orthologs, so not all of it need apply to this organism.
Only part of this genome's gene assignments is listed here.
Class: Metabolism > Amino acid metabolism

Reactions:
  L-Tryptophan => L-Formylkynurenine. L-Tryptophan + Oxygen <=> L-Formylkynurenine (R00678, EC 1.13.11.11). Catalysed by tryptophan 2,3-dioxygenase: SporoP32a_08690.
  3-Hydroxy-L-kynurenine => 3-Hydroxyanthranilate. 3-Hydroxy-L-kynurenine + H2O <=> 3-Hydroxyanthranilate + L-Alanine (R02668, EC 3.7.1.3). Catalysed by kynureninase: SporoP32a_08700.
  3-Hydroxyanthranilate => Cinnavalininate. 2 3-Hydroxyanthranilate + 4 Oxygen <=> Cinnavalininate + 2 Superoxide + 2 Hydrogen peroxide + 2 H+ (R02670, EC 1.11.1.6). Catalysed by catalase: SporoP32a_02680, SporoP32a_06735.
  Indole-3-acetaldehyde => Indole-3-acetate. Indole-3-acetaldehyde + NAD+ + H2O <=> Indole-3-acetate + NADH + H+ (R02678, EC 1.2.1.3). Catalysed by aldehyde dehydrogenase (NAD+): SporoP32a_00965, SporoP32a_14050.
  L-Formylkynurenine => Formylanthranilate. L-Formylkynurenine + H2O <=> Formylanthranilate + L-Alanine (R03936, EC 3.7.1.3). Catalysed by kynureninase: SporoP32a_08700.
  L-Kynurenine => Anthranilate. L-Kynurenine + H2O <=> Anthranilate + L-Alanine (R00987, EC 3.7.1.3). Catalysed by kynureninase: SporoP32a_08700.
  2-Oxoadipate => Glutaryl-CoA. 2-Oxoadipate + CoA + NAD+ <=> Glutaryl-CoA + CO2 + NADH + H+ (R01933, EC 1.2.1.-). Catalysed by dihydrolipoyl dehydrogenase: SporoP32a_00500, SporoP32a_14210.
  Acetoacetyl-CoA => Acetyl-CoA. 2 Acetyl-CoA <=> CoA + Acetoacetyl-CoA (R00238, EC 2.3.1.9). Catalysed by acetyl-CoA C-acetyltransferase: SporoP32a_08810.
  5-Hydroxyindoleacetaldehyde => 5-Hydroxyindoleacetate. 5-Hydroxyindoleacetaldehyde + NAD+ + H2O <=> 5-Hydroxyindoleacetate + H+ + NADH (R04903, EC 1.2.1.3). Catalysed by aldehyde dehydrogenase (NAD+): SporoP32a_00965, SporoP32a_14050.
